# Bacterial chemotaxis - Methylibium petroleiphilum
KEGG pathway mpt02030
Organism: Methylibium petroleiphilum (Prokaryotes > Bacteria > Betaproteobacteria > Methylibium)
Projected from a reference pathway through KEGG orthologs, so not all of it need apply to this organism.
Class: Cellular Processes > Cell motility

[Interactions and regulation (reference wiring, genes placed by orthology)]
- cheA activates cheY and cheB by phosphorylation.
- cheB activates and inhibits mcp/Mpe_A2548 [mcp] and aer by demethylation.
- aer activates the complex of cheW + cheA.
- mcp/Mpe_A2548 [mcp] activates the complex of cheW + cheA.
- cheY acts indirectly on the complex of fliN + fliM + fliG.
- The complex of fliN + fliM + fliG acts indirectly on cheY.
- cheD activates mcp/Mpe_A2548 [mcp] and aer.
- cheR activates and inhibits mcp/Mpe_A2548 [mcp] and aer by methylation.
- cheZ inhibits cheY by dephosphorylation.
- fliN inhibits cheY by dephosphorylation.

[Genes]
- mcp (Mpe_A0750): methyl-accepting chemotaxis sensory transducer [K03406]
- mcp (Mpe_A3082): methyl-accepting chemotaxis sensory transducer [K03406]
- mcp (Mpe_A0586): methyl-accepting chemotaxis sensory transducer [K03406]
- Mpe_A2548: methyl-accepting chemotaxis protein [K03406]
- aer (Mpe_A2920): Aerotaxis sensor receptor [K03776]
- cheA (Mpe_A0585): Chemotaxis protein histidine kinase [K03407; EC 2.7.13.3]
- cheW (Mpe_A0587): CheW protein [K03408]
- cheY (Mpe_A0584): Chemotaxis signal transduction protein CheY [K03413]
- cheZ (Mpe_A2875): chemotaxis phosphatase, CheZ [K03414]
- cheB (Mpe_A2702): Chemotaxis response regulator [K03412; EC 3.1.1.61, 3.5.1.44]
- cheD (Mpe_A2701): CheD, stimulates methylation of MCP proteins [K03411; EC 3.5.1.44]
- cheR (Mpe_A2700): MCP methyltransferase, CheR-type [K00575; EC 2.1.1.80]
- fliG (Mpe_A0566): flagellar motor switch protein [K02410]
- fliM (Mpe_A0572): flagellar motor switch protein [K02416]
- fliN (Mpe_A0573): flagellar motor switch protein [K02417]
- cheY (Mpe_A2872): Chemotaxis signal transduction protein CheY [K02556]
- cheY (Mpe_A2873): Chemotaxis signal transduction protein CheY [K02557]
